Folate biosynthesis in Paracidovorax avenae ATCC 19860

Genome GCF_000176855.2 (Betaproteobacteria); 7 of 9 orthologous groups present.

- FolE, GTP cyclohydrolase I (COG0302; EC 3.5.4.16): ACAV_RS17570 (WP_013595931.1, 241 aa)
  GTP + H2O = 7,8-dihydroneopterin 3'-triphosphate + formate + H(+)
- NIF3, GTP cyclohydrolase II (COG0327; EC 3.5.4.16): ACAV_RS05070 (WP_013593498.1, 268 aa)
  GTP + H2O = 7,8-dihydroneopterin 3'-triphosphate + formate + H(+)
- FolB, Dihydroneopterin aldolase (COG1539; EC 4.1.2.25): ACAV_RS20375 (WP_013596471.1, 123 aa)
  7,8-dihydroneopterin = 6-hydroxymethyl-7,8-dihydropterin + glycolaldehyde
- FolK, 7,8-dihydro-6-hydroxymethylpterin-pyrophosphokinase (COG0801; EC 2.7.6.3): ACAV_RS15800 (WP_013595579.1, 170 aa)
  6-hydroxymethyl-7,8-dihydropterin + ATP = (7,8-dihydropterin-6-yl)methyl diphosphate + AMP + H(+)
- FolP, Dihydropteroate synthase (COG0294; EC 2.5.1.15): ACAV_RS12790 (WP_013594997.1, 292 aa)
  (7,8-dihydropterin-6-yl)methyl diphosphate + 4-aminobenzoate = 7,8-dihydropteroate + diphosphate
- FolC, Folylpolyglutamate synthase/Dihydrofolate synthase (COG0285; EC 6.3.2.12;EC 6.3.2.17): ACAV_RS08900 (WP_013594235.1, 441 aa)
  7,8-dihydropteroate + L-glutamate + ATP = 7,8-dihydrofolate + ADP + phosphate + H(+); (6S)-5,6,7,8-tetrahydrofolyl-(gamma-L-Glu)(n) + L-glutamate + ATP = (6S)-5,6,7,8-tetrahydrofolyl-(gamma-L-Glu)(n+1) + ADP + phosphate + H(+)
- FolA, Dihydrofolate reductase (COG0262; EC 1.5.1.3): ACAV_RS07305 (WP_013593933.1, 165 aa), ACAV_RS14890 (WP_013595398.1, 180 aa)
  (6S)-5,6,7,8-tetrahydrofolate + NADP(+) = 7,8-dihydrofolate + NADPH + H(+)
Not found in this genome: FolE2 (COG1469), PhoA (COG1785)
